Regulon: GIS2 targets
Species: Arabidopsis thaliana
Database: PlantRegMap
Transcription factor gene: AT5G06650

Targets from ChIP-seq or literature (1):
MYB0
